A KEGG organism pathway
Organism: Aliarcobacter faecis (Prokaryotes > Bacteria > Campylobacterota > Aliarcobacter)
Derived from the reference map by orthology, which does not show that the pathway is active here.

Genes
  recJ (AFAEC_2005): single-stranded DNA-specific exonuclease [K07462; EC 3.1.-.-]
  ssb (AFAEC_2032): single-stranded DNA binding protein [K03111]
  recR (AFAEC_1179): recombination protein [K06187]
  recA (AFAEC_0087): recombinase [K03553]
  ruvA (AFAEC_1514): RuvABC resolvasome, subunit RuvA [K03550]
  ruvB (AFAEC_0531): RuvABC resolvasome, subunit RuvB [K03551; EC 5.6.2.4]
  ruvC (AFAEC_2305): RuvABC resolvasome, subunit RuvC [K01159; EC 3.1.21.10]
  AFAEC_0823: putative transcriptional regulator [K03655; EC 5.6.2.4]
  AFAEC_a0114: putative transcriptional regulator [K03655; EC 5.6.2.4]
  AFAEC_1045: helicase, RecD/TraA family (non-RecBCD) [K03581; EC 3.1.11.5]
  dnaE (AFAEC_2001): DNA polymerase III, alpha subunit [K02337; EC 2.7.7.7]
  dnaN (AFAEC_0002): DNA polymerase III, beta subunit [K02338; EC 2.7.7.7]
  dnaX (AFAEC_1956): DNA polymerase III, gamma and tau subunits [K02343; EC 2.7.7.7]
  holA (AFAEC_2034): DNA polymerase III, delta subunit [K02340; EC 2.7.7.7]
  holB (AFAEC_1148): DNA polymerase III, delta prime subunit [K02341; EC 2.7.7.7]
  dnaQ1 (AFAEC_0648): DNA polymerase III, epsilon subunit [K02342; EC 2.7.7.7]
  dnaQ2 (AFAEC_0654): DNA polymerase III, epsilon subunit [K02342; EC 2.7.7.7]
  dnaQ3 (AFAEC_0998): DNA polymerase III, epsilon subunit [K02342; EC 2.7.7.7]
  priA (AFAEC_0876): primosomal protein N' [K04066; EC 5.6.2.4]

Name of this pathway: Homologous recombination - Aliarcobacter faecis
KEGG pathway afc03440
Class: Genetic Information Processing > Replication and repair
